Organism: Populus trichocarpa
Source: MapMan bin assignment (PLAZA 5.0)

Subgroup 1 (12):
- LOC7467543 (casein kinase 1-like protein 10)
- LOC112324959 (casein kinase 1-like protein 3)
- LOC18096790 (casein kinase 1-like protein 2)
- LOC7479743 (casein kinase 1-like protein 6)
- LOC7471533 (casein kinase 1-like protein 3)
- LOC7485740 (casein kinase 1-like protein 2)
- LOC7497603 (casein kinase 1-like protein 1)
- LOC7474626 (uncharacterized LOC7474626)
- LOC7488929 (casein kinase 1-like protein 3)
- LOC18099672 (casein kinase 1-like protein 6)
- LOC7475395 (casein kinase 1-like protein 10)
- LOC18107696 (casein kinase 1-like protein 2)

Subgroup 2 (7):
- LOC7476691 (casein kinase 1-like protein HD16)
- LOC7463598 (casein kinase 1-like protein HD16)
- LOC7455746 (casein kinase 1-like protein HD16)
- LOC7491038 (casein kinase 1-like protein HD16)
- LOC7478417 (casein kinase 1-like protein HD16)
- LOC7462292 (casein kinase 1-like protein HD16)
- LOC7475098 (casein kinase 1-like protein HD16)

MapMan bin: Protein modification > phosphorylation > CK protein kinase superfamily
Identifier: 18.4.4
Parent bin: Protein modification > phosphorylation
Child terms with annotated genes: Protein modification > phosphorylation > CK protein kinase superfamily > protein kinase (CKL) (12); Protein modification > phosphorylation > CK protein kinase superfamily > protein kinase (MLK) (7)
